Organism: Homo sapiens

Components:
1. TIMM8A (Mitochondrial import inner membrane translocase subunit Tim8 A, UniProt O60220)
2. PDYN (Proenkephalin-B, UniProt P01213)
3. C1orf94 (Uncharacterized protein C1orf94, UniProt Q6P1W5)
4. SPMIP8 (Sperm microtubule inner protein 8, UniProt Q6URK8)
5. C6orf15 (Uncharacterized protein C6orf15, UniProt Q6UXA7)
6. PTRH1 (Peptidyl-tRNA hydrolase, UniProt Q86Y79)
7. STPG3 (Protein STPG3, UniProt Q8N7X2)
8. ANKRD9 (Ankyrin repeat domain-containing protein 9, UniProt Q96BM1)
9. TIMM8B (Mitochondrial import inner membrane translocase subunit Tim8 B, UniProt Q9Y5J9)
10. TIMM13 (Mitochondrial import inner membrane translocase subunit Tim13, UniProt Q9Y5L4)

hu.MAP: huMAP3_15060.1
Evidence: machine learning method evidence used in automatic assertion (ECO:0008004)

Complex: Predicted complex ANKRD9-C1orf94-C6orf15-PDYN and others
Complex Portal accession: CPX-18877